# ABC transporters - Acetobacter vaccinii
KEGG pathway acek02010
Organism: Acetobacter vaccinii (Prokaryotes > Bacteria > Alphaproteobacteria > Acetobacter)
Projected from a reference pathway through KEGG orthologs, so not all of it need apply to this organism.
Only part of this genome's gene assignments is listed here.
Class: Environmental Information Processing > Membrane transport

Interactions and regulation (reference wiring, genes placed by orthology):
Key: -> activation, -| inhibition, => induced expression, =| repressed expression, --- binding, -+- dissociation, ..> indirect effect, -/- lost interaction, ... state change.
Sulfate/Thiosulfate is linked to cysT (relation type not given)
Orthophosphate is linked to the complex of pstB + pstA + pstC + pstS (relation type not given)
Lipopolysaccharide is linked to FLP30_06495 [wzm] (relation type not given)
Mannopine is linked to FLP30_02885 [attA2] (relation type not given)
Lipopolysaccharide is linked to lptB (relation type not given)
Heme is linked to the complex of ccmA + ccmB (relation type not given)
Betaine/Choline/L-Proline is linked to FLP30_11955 [proX] (relation type not given)
D-Methionine is linked to FLP30_11140 [metN] (relation type not given)
Phospholipid is linked to the complex of FLP30_00955 [mlaF] + FLP30_07100 [mlaC]/FLP30_07530 [mlaC] (relation type not given)

Genes:
FLP30_11955: glycine/betaine ABC transporter substrate-binding protein [K02002]
pstB (FLP30_05630): phosphate transport system ATP-binding protein [K02036; EC 7.3.2.1]
pstC (FLP30_05620): phosphate transport system permease protein [K02037]
pstA (FLP30_05625): phosphate transport system permease protein [K02038]
pstS (FLP30_00005): phosphate transport system substrate-binding protein [K02040]
pstS (FLP30_02320): phosphate transport system substrate-binding protein [K02040]
cysT (FLP30_12040): sulfate/thiosulfate transport system permease protein [K02046]
FLP30_00955: ABC transporter ATP-binding protein [K02065]
FLP30_11140: ATP-binding cassette domain-containing protein [K02071]
ccmA (FLP30_05435): heme exporter protein A [K02193; EC 7.6.2.5]
ccmB (FLP30_05430): heme exporter protein B [K02194]
ccmD (FLP30_00895): heme exporter protein D [K02196]
lptB (FLP30_01710): lipopolysaccharide export system ATP-binding protein [K06861; EC 7.5.2.5]
lptB (FLP30_09235): lipopolysaccharide export system ATP-binding protein [K06861; EC 7.5.2.5]
FLP30_07100: ABC transporter substrate-binding protein [K07323]
FLP30_07530: toluene transporter [K07323]
FLP30_06495: ABC transporter permease [K09690]
FLP30_05785: peptidase domain-containing ABC transporter [K11004]
FLP30_02885: ABC transporter permease [K11079]
cydC (FLP30_08605): ATP-binding cassette, subfamily C, bacterial CydC [K16012]
cydC (FLP30_11570): ATP-binding cassette, subfamily C, bacterial CydC [K16012]
cydD (FLP30_11565): ATP-binding cassette, subfamily C, bacterial CydD [K16013]
